Chorismate biosynthesis in Juglans regia

Class: Metabolic intermediate biosynthesis. Proteins placed by automatic annotation (unreviewed entries).

Sub-pathway: chorismate from D-erythrose 4-phosphate and phosphoenolpyruvate
Step 1 of 7: 3-deoxy-7-phosphoheptulonate synthase (EC 2.5.1.54). Genes: LOC108980005 (A0A2I4DGT3), LOC108983088 (A0A2I4DSN7), LOC109007613 (A0A2I4GG87), LOC118348394 (A0A6P9EPL1), LOC109014560 (A0A6P9ET79), LOC109020584 (A0A6P9FAE1)
  D-erythrose 4-phosphate + phosphoenolpyruvate + H2O = 7-phospho-2-dehydro-3-deoxy-D-arabino-heptonate + phosphate [RHEA:14717]
Step 5 of 7: shikimate kinase (EC 2.7.1.71). Genes: LOC108982000 (A0A2I4DNS9), LOC108982535 (A0A2I4DQQ8), LOC109002028 (A0A2I4FU20)
  shikimate + ATP = 3-phosphoshikimate + ADP + H(+) [RHEA:13121]
Step 6 of 7: 3-phosphoshikimate 1-carboxyvinyltransferase (EC 2.5.1.19). Genes: LOC108981100 (A0A2I4DKQ7)
  3-phosphoshikimate + phosphoenolpyruvate = 5-O-(1-carboxyvinyl)-3-phosphoshikimate + phosphate [RHEA:21256]
Step 7 of 7: chorismate synthase (EC 4.2.3.5). Genes: LOC109008978 (A0A2I4GLR8), LOC108997161 (A0A6P9ELT7)
  5-O-(1-carboxyvinyl)-3-phosphoshikimate = chorismate + phosphate [RHEA:21020]

Not placed at a step:
Other members. Genes: A7XEE1, LOC108995064 (A0A2I4F380), LOC109005939 (A0A2I4G9L4), LOC109011053 (A0A2I4GUQ1), LOC109011052 (A0A2I4GUQ8), LOC108992125 (A0A2I4HAZ4)
